Guanine degradation in Schizophyllum amplum

Class: Purine metabolism. Proteins placed by automatic annotation (unreviewed entries).

Sub-pathway: xanthine from guanine
Step 1 of 1: guanine deaminase (EC 3.5.4.3). Genes: BD626DRAFT_557936 (A0A550CCS3)
  guanine + H2O + H(+) = xanthine + NH4(+) [RHEA:14665]
